# Protein modification > phosphorylation > protein kinase (SCY1)

Organism: Beta vulgaris
Source: MapMan bin assignment (PLAZA 5.0)

Genes assigned to this bin (1):
- EL10Ac1g01279

Identifier: 18.4.15
Parent bin: Protein modification > phosphorylation
